L-threonine biosynthesis in Channa argus

Class: Amino-acid biosynthesis. Proteins placed by automatic annotation (unreviewed entries).

Member: L-serine ammonia-lyase (EC 4.3.1.17). Genes: EXN66_Car018084 (A0A6G1QJX4)
  L-serine = pyruvate + NH4(+) [RHEA:19169]
